stress > abiotic > light;PS > lightreaction > photosystem II > PSII polypeptide subunits
Chlamydomonas reinhardtii, MapMan bin assignment (MapMan 3, JGI v5.5)

Parent bin: stress > abiotic > light;PS > lightreaction > photosystem II

Genes assigned to this bin (3):
- CHLRE_01g016600v5 (uncharacterized protein)
- CHLRE_01g016750v5 (uncharacterized protein)
- CHLRE_03g146147v5 (uncharacterized protein)
